Hydrolases: acting on peptide bonds (peptidases) (EC 3.4) in the metabolic network seed_Seed261594_1 of Bacillus anthracis

- RXN0-6974.c (rxn12635): glycyl-L-methionine + H2O <=> glycine + L-methionine [cytoplasm]. Genes: peg.2607 or peg.1774 or peg.436 or peg.4384 or peg.5075 or peg.5490. EC 3.4.13.18
- RXN0-6976.c (rxn12639): L-alanine + L-glutamine <=> L-alanyl-L-glutamine + H2O [cytoplasm]. Genes: peg.2607 or peg.1774 or peg.436 or peg.4384 or peg.5075 or peg.5490. EC 3.4.13.18
- RXN0-6977.c (rxn12641): L-alanine + glycine <=> L-alanylglycine + H2O [cytoplasm]. Genes: peg.2607 or peg.1774 or peg.436 or peg.4384 or peg.5075 or peg.5490. EC 3.4.11.1, 3.4.11.2, 3.4.13.18, 3.4.13.19
- RXN0-6978.c (rxn12642): L-alanine + L-histidine <=> L-alanyl-L-histidine + H2O [cytoplasm]. Genes: peg.2607 or peg.1774 or peg.436 or peg.4384 or peg.5075 or peg.5490. EC 3.4.13.18
- RXN0-6983.c (rxn12646): glycyl-L-glutamine + H2O <=> glycine + L-glutamine [cytoplasm]. Genes: peg.2607 or peg.1774 or peg.436 or peg.4384 or peg.5075 or peg.5490. EC 3.4.13.18
- Gly-Cys aminopeptidase (rxn12844): glycine + L-cysteine <=> Gly-Cys + H2O [cytoplasm]. Genes: peg.2607 or peg.1774 or peg.436 or peg.4384 or peg.5075 or peg.5490. EC 3.4.11.2
- Gly-Try aminopeptidase (rxn12847): L-tyrosine + glycine <=> Gly-Tyr + H2O [cytoplasm]. Genes: peg.2607 or peg.1774 or peg.436 or peg.4384 or peg.5075 or peg.5490. EC 3.4.11.2
- Gly-Phe aminopeptidase (rxn12846): glycine + L-phenylalanine <=> Gly-Phe + H2O [cytoplasm]. Genes: peg.2607 or peg.1774 or peg.436 or peg.4384 or peg.5075 or peg.5490. EC 3.4.11.2
- RXN0-6975.c (rxn12633): L-alanine + L-aspartate <=> L-alanyl-L-aspartate + H2O [cytoplasm]. Genes: peg.2607 or peg.1774 or peg.436 or peg.4384 or peg.5075 or peg.5490. EC 3.4.13.18
- RXN0-6979.c (rxn12643): L-alanine + L-leucine <=> L-alanyl-L-leucine + H2O [cytoplasm]. Genes: peg.2607 or peg.1774 or peg.436 or peg.4384 or peg.5075 or peg.5490. EC 3.4.13.18
- RXN0-6987.c (rxn12637): L-aspartate + glycine <=> glycyl-L-aspartate + H2O [cytoplasm]. Genes: peg.2607 or peg.1774 or peg.436 or peg.4384 or peg.5075 or peg.5490. EC 3.4.13.18
- Gly-Leu aminopeptidase (rxn12845): L-leucine + glycine <=> glycyl-L-leucine + H2O [cytoplasm]. Genes: peg.2607 or peg.1774 or peg.436 or peg.4384 or peg.5075 or peg.5490. EC 3.4.11.2
- L-cysteinylglycine dipeptidase (rxn00650): L-cysteinylglycine + H2O <=> glycine + L-cysteine [cytoplasm]. Genes: peg.2607 or peg.1774 or peg.436 or peg.4384 or peg.5075 or peg.5490. EC 3.4.11.1, 3.4.11.2, 3.4.11.23, 3.4.13.18
